Organism: Beta vulgaris
Source: MapMan bin assignment (PLAZA 5.0)

NADPH:cytochrome reductase (2):
EL10Ac8g18281, EL10Ac1g00992

MapMan bin: Cell wall organisation > lignin > monolignol biosynthesis > Cyt-P450 hydroxylase electron supply
Identifier: 21.6.1.10
Parent bin: Cell wall organisation > lignin > monolignol biosynthesis
Child terms with annotated genes: Cell wall organisation > lignin > monolignol biosynthesis > Cyt-P450 hydroxylase electron supply > NADPH:cytochrome P450 reductase (CPR) (2)
